L-valine biosynthesis in Polaribacter atrinae

Class: Amino-acid biosynthesis. Proteins placed by automatic annotation (unreviewed entries).

Sub-pathway: L-valine from pyruvate
Step 1 of 4: acetolactate synthase (EC 2.2.1.6). Genes: LPB303_08400 (A0A176TBZ8), LPB303_08405 (A0A176TCX8)
  2 pyruvate + H(+) = (2S)-2-acetolactate + CO2 [RHEA:25249]
Step 3 of 4: dihydroxy-acid dehydratase (EC 4.2.1.9). Genes: ilvD (LPB303_08410, A0A176TC43)
  (2R,3R)-2,3-dihydroxy-3-methylpentanoate = (S)-3-methyl-2-oxopentanoate + H2O [RHEA:27694]
  (2R)-2,3-dihydroxy-3-methylbutanoate = 3-methyl-2-oxobutanoate + H2O [RHEA:24809]
Step 4 of 4: branched-chain-amino-acid transaminase (EC 2.6.1.42). Genes: LPB303_08130 (A0A176TBU8)
  L-isoleucine + 2-oxoglutarate = (S)-3-methyl-2-oxopentanoate + L-glutamate [RHEA:24801]
  L-leucine + 2-oxoglutarate = 4-methyl-2-oxopentanoate + L-glutamate [RHEA:18321]
  L-valine + 2-oxoglutarate = 3-methyl-2-oxobutanoate + L-glutamate [RHEA:24813]

Not placed at a step:
Other members. Genes: LPB303_08395 (A0A176TCL8)
